# Tyrosine metabolism - Dehalobacter restrictus
KEGG pathway drs00350
Organism: Dehalobacter restrictus (Prokaryotes > Bacteria > Clostridia > Dehalobacter)
Derived from the reference map by orthology, which does not show that the pathway is active here.
Class: Metabolism > Amino acid metabolism

## Reactions
  L-Tyrosine <=> 3-(4-Hydroxyphenyl)pyruvate. L-Tyrosine + 2-Oxoglutarate <=> 3-(4-Hydroxyphenyl)pyruvate + L-Glutamate (R00734, EC 2.6.1.1, 2.6.1.9). Catalysed by aspartate aminotransferase: DEHRE_02775; histidinol-phosphate aminotransferase: DEHRE_10985; aspartate aminotransferase: DEHRE_13595.
  3,4-Dihydroxyphenylethyleneglycol <=> 3,4-Dihydroxymandelaldehyde. 3,4-Dihydroxyphenylethyleneglycol + NAD+ <=> 3,4-Dihydroxymandelaldehyde + NADH + H+ (R04880, EC 1.1.1.1). Catalysed by alcohol dehydrogenase: DEHRE_04700.
